A KEGG organism pathway
Organism: Haloimpatiens lingqiaonensis (Prokaryotes > Bacteria > Clostridia > Haloimpatiens)
Genes are placed on KEGG's reference pathway by orthology. The organism may not use every step.
Only part of this genome's gene assignments is listed here.

Reactions:
  3,4-Dihydroxyphenylethyleneglycol <=> 3,4-Dihydroxymandelaldehyde. 3,4-Dihydroxyphenylethyleneglycol + NAD+ <=> 3,4-Dihydroxymandelaldehyde + NADH + H+ (R04880, EC 1.1.1.1). Catalysed by acetaldehyde dehydrogenase / alcohol dehydrogenase: adhE (ACHF1L_01615), adhE (ACHF1L_09360).

The pathway described above: Tyrosine metabolism - Haloimpatiens lingqiaonensis
KEGG pathway hlq00350
Class: Metabolism > Amino acid metabolism
